Organism: Lynx canadensis. Proteins placed by automatic annotation (unreviewed entries).

Sub-pathway: pyridoxal 5'-phosphate from pyridoxal
Step 1 of 1: pyridoxal kinase (EC 2.7.1.35). Genes: PDXK (A0A667HL59)
  pyridoxal + ATP = pyridoxal 5'-phosphate + ADP + H(+) [RHEA:10224]
  pyridoxamine + ATP = pyridoxamine 5'-phosphate + ADP + H(+) [RHEA:25104]
  pyridoxine + ATP = pyridoxine 5'-phosphate + ADP + H(+) [RHEA:25108]
Step 1 of 1: pyridoxal kinase (EC 2.7.1.35). Genes: PDXK (A0A667G9N9)
  pyridoxal + ATP = pyridoxal 5'-phosphate + ADP + H(+) [RHEA:10224]
  pyridoxine + ATP = pyridoxine 5'-phosphate + ADP + H(+) [RHEA:25108]
  pyridoxamine + ATP = pyridoxamine 5'-phosphate + ADP + H(+) [RHEA:25104]

Sub-pathway: pyridoxal 5'-phosphate from pyridoxine 5'-phosphate
Step 1 of 1: pyridoxal 5'-phosphate synthase (EC 1.4.3.5). Genes: PNPO (A0A667I6G4)
  pyridoxine 5'-phosphate + O2 = pyridoxal 5'-phosphate + H2O2 [RHEA:15149]
  pyridoxamine 5'-phosphate + O2 + H2O = pyridoxal 5'-phosphate + H2O2 + NH4(+) [RHEA:15817]

Pathway: pyridoxal 5'-phosphate salvage (cofactor metabolism) in Lynx canadensis.
